A KEGG organism pathway
Organism: Phyllobacterium zundukense (Prokaryotes > Bacteria > Alphaproteobacteria > Phyllobacterium)
Genes are placed on KEGG's reference pathway by orthology. The organism may not use every step.

[Reactions]
- L-Methionine => S-Adenosyl-L-methionine. Orthophosphate + Diphosphate + S-Adenosyl-L-methionine <=> ATP + L-Methionine + H2O (R00177, EC 2.5.1.6). Catalysed by S-adenosylmethionine synthetase: BLM14_15770.
- 3-Dehydroshikimate => 3,5-Dehydroshikimate. 3-Dehydroshikimate + NADP+ <=> 3,5-Dehydroshikimate + NADPH + H+ (R12885, EC 1.1.1.25). Catalysed by shikimate dehydrogenase: BLM14_18870.

This pathway is Biosynthesis of various plant secondary metabolites - Phyllobacterium zundukense.
KEGG pathway pht00999
Class: Metabolism > Biosynthesis of other secondary metabolites
